Pathway: Polyketide sugar unit biosynthesis - Sulfurimonas xiamenensis
KEGG pathway suln00523
Organism: Sulfurimonas xiamenensis (Prokaryotes > Bacteria > Campylobacterota > Sulfurimonas)
Derived from the reference map by orthology, which does not show that the pathway is active here.
Only part of this genome's gene assignments is listed here.
Class: Metabolism > Metabolism of terpenoids and polyketides

dTDP-L-Rha biosynthesis, Glc-1P => dTDP-L-Rha (module M00793, complete in this genome):
1. D-Glucose 1-phosphate => dTDP-glucose. dTTP + D-Glucose 1-phosphate <=> Diphosphate + dTDP-glucose (R02328, EC 2.7.7.24). Catalysed by glucose-1-phosphate thymidylyltransferase: rfbA (FJR47_00895).
2. dTDP-glucose => dTDP-4-oxo-6-deoxy-D-glucose. dTDP-glucose <=> dTDP-4-oxo-6-deoxy-D-glucose + H2O (R06513, EC 4.2.1.46). Catalysed by dTDP-glucose 4,6-dehydratase: FJR47_00910.
3. dTDP-4-oxo-6-deoxy-D-glucose <=> dTDP-4-dehydro-beta-L-rhamnose (R06514, EC 5.1.3.13). Catalysed by dTDP-4-dehydrorhamnose 3,5-epimerase: rfbC (FJR47_00900).
4. dTDP-4-dehydro-beta-L-rhamnose => dTDP-L-rhamnose. dTDP-L-rhamnose + NADP+ <=> dTDP-4-dehydro-beta-L-rhamnose + NADPH + H+ (R02777, EC 1.1.1.133). Catalysed by dTDP-4-dehydrorhamnose reductase: rfbD (FJR47_00905).

Modules complete in this genome:
  dTDP-L-Rha biosynthesis, Glc-1P => dTDP-L-Rha (M00793)
